Integrated stress response (ISR) signaling pathway - Paenibacillus taichungensis
KEGG pathway ptac04156
Organism: Paenibacillus taichungensis (Prokaryotes > Bacteria > Bacilli > Paenibacillus)
Projected from a reference pathway through KEGG orthologs, so not all of it need apply to this organism.
Only part of this genome's gene assignments is listed here.
Class: Cellular Processes > Cell growth and death

Genes:
* dnaK (ACJYJG_22610): molecular chaperone DnaK [K04043]
* groL (ACJYJG_06935): chaperonin GroEL [K04077; EC 5.6.1.7]
